Zpz_sc00888.1.g00090.1.sm.mk targets (part 15 of 18)
Zoysia pacifica, PlantRegMap

Genes with the motif in their promoter, continued:
Zpz_sc02487.1.g00010.1.am.mk, Zpz_sc02487.1.g00030.1.am.mk, Zpz_sc02487.1.g00040.1.am.mk, Zpz_sc02487.1.g00110.1.sm.mkhc, Zpz_sc02488.1.g00070.1.am.mk, Zpz_sc02489.1.g00080.1.am.mk, Zpz_sc02491.1.g00030.1.sm.mk, Zpz_sc02491.1.g00080.1.sm.mkhc, Zpz_sc02491.1.g00090.1.sm.mk, Zpz_sc02493.1.g00060.1.sm.mk, Zpz_sc02493.1.g00070.1.am.mk, Zpz_sc02493.1.g00120.1.sm.mkhc, Zpz_sc02495.1.g00030.1.sm.mkhc, Zpz_sc02495.1.g00070.1.sm.mk, Zpz_sc02496.1.g00030.1.am.mkhc, Zpz_sc02496.1.g00040.1.sm.mkhc, Zpz_sc02496.1.g00080.1.am.mk, Zpz_sc02496.1.g00090.1.am.mk, Zpz_sc02497.1.g00040.1.am.mk, Zpz_sc02497.1.g00050.1.sm.mk, Zpz_sc02497.1.g00100.1.am.mk, Zpz_sc02497.1.g00110.1.am.mk, Zpz_sc02498.1.g00020.1.am.mk, Zpz_sc02498.1.g00030.1.sm.mkhc, Zpz_sc02501.1.g00040.1.am.mk,
Zpz_sc02503.1.g00020.1.sm.mkhc, Zpz_sc02505.1.g00040.1.am.mkhc, Zpz_sc02505.1.g00090.1.sm.mkhc, Zpz_sc02506.1.g00050.1.sm.mkhc, Zpz_sc02506.1.g00080.1.sm.mkhc, Zpz_sc02506.1.g00100.1.am.mkhc, Zpz_sc02506.1.g00140.1.sm.mkhc, Zpz_sc02507.1.g00040.1.sm.mkhc, Zpz_sc02508.1.g00030.1.am.mk, Zpz_sc02508.1.g00080.1.sm.mk, Zpz_sc02508.1.g00090.1.am.mk, Zpz_sc02508.1.g00110.1.am.mk, Zpz_sc02508.1.g00130.1.am.mkhc, Zpz_sc02509.1.g00130.1.am.mk, Zpz_sc02510.1.g00060.1.am.mk, Zpz_sc02510.1.g00070.1.sm.mkhc, Zpz_sc02513.1.g00050.1.sm.mk, Zpz_sc02514.1.g00100.1.am.mk, Zpz_sc02515.1.g00070.1.am.mkhc, Zpz_sc02515.1.g00100.1.am.mkhc, Zpz_sc02517.1.g00050.1.sm.mk, Zpz_sc02517.1.g00060.1.sm.mk, Zpz_sc02518.1.g00030.1.am.mk, Zpz_sc02518.1.g00050.1.am.mk, Zpz_sc02518.1.g00060.1.sm.mk,
Zpz_sc02519.1.g00020.1.am.mkhc, Zpz_sc02522.1.g00040.1.sm.mkhc, Zpz_sc02524.1.g00020.1.sm.mk, Zpz_sc02524.1.g00030.1.sm.mk, Zpz_sc02524.1.g00120.1.sm.mkhc, Zpz_sc02524.1.g00130.1.sm.mkhc, Zpz_sc02525.1.g00030.1.am.mk, Zpz_sc02528.1.g00020.1.sm.mkhc, Zpz_sc02528.1.g00030.1.sm.mkhc, Zpz_sc02528.1.g00050.1.am.mkhc, Zpz_sc02528.1.g00100.1.sm.mkhc, Zpz_sc02529.1.g00030.1.am.mk, Zpz_sc02531.1.g00010.1.sm.mkhc, Zpz_sc02534.1.g00060.1.sm.mk, Zpz_sc02535.1.g00010.1.sm.mkhc, Zpz_sc02535.1.g00060.1.sm.mk, Zpz_sc02537.1.g00020.1.sm.mkhc, Zpz_sc02540.1.g00010.1.am.mk, Zpz_sc02540.1.g00040.1.am.mk, Zpz_sc02540.1.g00060.1.sm.mkhc, Zpz_sc02540.1.g00070.1.am.mk, Zpz_sc02547.1.g00020.1.sm.mkhc, Zpz_sc02547.1.g00040.1.sm.mk, Zpz_sc02547.1.g00090.1.sm.mkhc, Zpz_sc02547.1.g00100.1.sm.mkhc,
Zpz_sc02548.1.g00010.1.sm.mk, Zpz_sc02549.1.g00020.1.sm.mkhc, Zpz_sc02550.1.g00010.1.sm.mkhc, Zpz_sc02550.1.g00020.1.sm.mkhc, Zpz_sc02550.1.g00030.1.am.mk, Zpz_sc02552.1.g00020.1.sm.mkhc, Zpz_sc02553.1.g00040.1.sm.mkhc, Zpz_sc02554.1.g00020.1.am.mk, Zpz_sc02555.1.g00030.1.am.mk, Zpz_sc02555.1.g00060.1.am.mk, Zpz_sc02556.1.g00030.1.sm.mk, Zpz_sc02556.1.g00080.1.am.mk, Zpz_sc02556.1.g00090.1.am.mk, Zpz_sc02557.1.g00010.1.am.mk, Zpz_sc02557.1.g00020.1.sm.mkhc, Zpz_sc02557.1.g00030.1.sm.mkhc, Zpz_sc02557.1.g00050.1.am.mk, Zpz_sc02557.1.g00060.1.am.mk, Zpz_sc02557.1.g00080.1.sm.mkhc, Zpz_sc02558.1.g00050.1.sm.mkhc, Zpz_sc02558.1.g00060.1.sm.mk, Zpz_sc02559.1.g00020.1.sm.mk, Zpz_sc02560.1.g00010.1.am.mk, Zpz_sc02560.1.g00040.1.sm.mkhc, Zpz_sc02560.1.g00080.1.sm.mkhc,
Zpz_sc02561.1.g00050.1.sm.mk, Zpz_sc02561.1.g00070.1.sm.mkhc, Zpz_sc02562.1.g00030.1.sm.mkhc, Zpz_sc02562.1.g00060.1.sm.mk, Zpz_sc02563.1.g00010.1.sm.mk, Zpz_sc02563.1.g00040.1.sm.mkhc, Zpz_sc02563.1.g00050.1.sm.mk, Zpz_sc02563.1.g00070.1.sm.mk, Zpz_sc02563.1.g00090.1.am.mkhc, Zpz_sc02563.1.g00110.1.am.mk, Zpz_sc02563.1.g00120.1.am.mk, Zpz_sc02563.1.g00130.1.am.mk, Zpz_sc02564.1.g00010.1.am.mk, Zpz_sc02564.1.g00050.1.am.mk, Zpz_sc02565.1.g00010.1.am.mk, Zpz_sc02566.1.g00050.1.am.mk, Zpz_sc02567.1.g00020.1.sm.mk, Zpz_sc02569.1.g00020.1.am.mk, Zpz_sc02569.1.g00030.1.sm.mkhc, Zpz_sc02569.1.g00040.1.am.mk, Zpz_sc02569.1.g00050.1.sm.mkhc, Zpz_sc02571.1.g00010.1.sm.mkhc, Zpz_sc02571.1.g00040.1.am.mk, Zpz_sc02572.1.g00010.1.sm.mkhc, Zpz_sc02572.1.g00050.1.sm.mkhc,
Zpz_sc02572.1.g00090.1.sm.mk, Zpz_sc02572.1.g00100.1.sm.mkhc, Zpz_sc02573.1.g00010.1.am.mk, Zpz_sc02573.1.g00030.1.sm.mk, Zpz_sc02575.1.g00010.1.sm.mkhc, Zpz_sc02575.1.g00020.1.sm.mkhc, Zpz_sc02577.1.g00050.1.am.mk, Zpz_sc02577.1.g00060.1.sm.mk, Zpz_sc02577.1.g00070.1.sm.mkhc, Zpz_sc02577.1.g00130.1.sm.mk, Zpz_sc02580.1.g00040.1.am.mk, Zpz_sc02580.1.g00080.1.sm.mkhc, Zpz_sc02581.1.g00080.1.am.mk, Zpz_sc02581.1.g00090.1.am.mk, Zpz_sc02582.1.g00010.1.am.mk, Zpz_sc02583.1.g00060.1.sm.mkhc, Zpz_sc02583.1.g00070.1.am.mkhc, Zpz_sc02584.1.g00040.1.sm.mk, Zpz_sc02584.1.g00050.1.sm.mkhc, Zpz_sc02584.1.g00070.1.sm.mkhc, Zpz_sc02584.1.g00080.1.am.mkhc, Zpz_sc02584.1.g00090.1.sm.mk, Zpz_sc02587.1.g00090.1.sm.mk, Zpz_sc02588.1.g00030.1.am.mk, Zpz_sc02588.1.g00040.1.sm.mk,
Zpz_sc02588.1.g00050.1.sm.mkhc, Zpz_sc02588.1.g00060.1.am.mk, Zpz_sc02588.1.g00070.1.sm.mkhc, Zpz_sc02589.1.g00050.1.sm.mk, Zpz_sc02590.1.g00030.1.sm.mkhc, Zpz_sc02590.1.g00040.1.sm.mkhc, Zpz_sc02591.1.g00040.1.sm.mk, Zpz_sc02591.1.g00070.1.sm.mk, Zpz_sc02591.1.g00100.1.sm.mkhc, Zpz_sc02592.1.g00010.1.sm.mkhc, Zpz_sc02592.1.g00020.1.am.mkhc, Zpz_sc02592.1.g00090.1.am.mkhc, Zpz_sc02592.1.g00100.1.am.mk, Zpz_sc02593.1.g00030.1.am.mk, Zpz_sc02593.1.g00040.1.sm.mk, Zpz_sc02593.1.g00110.1.am.mkhc, Zpz_sc02593.1.g00120.1.am.mk, Zpz_sc02593.1.g00130.1.sm.mk, Zpz_sc02594.1.g00040.1.sm.mkhc, Zpz_sc02594.1.g00060.1.am.mk, Zpz_sc02594.1.g00090.1.sm.mkhc, Zpz_sc02595.1.g00030.1.am.mkhc, Zpz_sc02595.1.g00050.1.sm.mk, Zpz_sc02596.1.g00010.1.sm.mkhc, Zpz_sc02597.1.g00060.1.am.mk,
Zpz_sc02598.1.g00050.1.sm.mk, Zpz_sc02598.1.g00080.1.sm.mkhc, Zpz_sc02600.1.g00020.1.am.mk, Zpz_sc02600.1.g00070.1.sm.mk, Zpz_sc02600.1.g00080.1.sm.mkhc, Zpz_sc02602.1.g00040.1.sm.mkhc, Zpz_sc02603.1.g00030.1.am.mk, Zpz_sc02604.1.g00030.1.am.mkhc, Zpz_sc02604.1.g00070.1.am.mk, Zpz_sc02606.1.g00030.1.am.mkhc, Zpz_sc02606.1.g00040.1.am.mk, Zpz_sc02606.1.g00070.1.sm.mkhc, Zpz_sc02606.1.g00080.1.am.mkhc, Zpz_sc02607.1.g00020.1.sm.mk, Zpz_sc02607.1.g00050.1.sm.mkhc, Zpz_sc02607.1.g00110.1.sm.mk, Zpz_sc02609.1.g00060.1.sm.mkhc, Zpz_sc02610.1.g00060.1.am.mk, Zpz_sc02610.1.g00110.1.sm.mkhc, Zpz_sc02611.1.g00010.1.am.mk, Zpz_sc02611.1.g00020.1.sm.mkhc, Zpz_sc02611.1.g00030.1.sm.mk, Zpz_sc02611.1.g00100.1.am.mk, Zpz_sc02612.1.g00030.1.sm.mk, Zpz_sc02612.1.g00090.1.am.mk,
Zpz_sc02613.1.g00020.1.am.mk, Zpz_sc02613.1.g00050.1.am.mk, Zpz_sc02613.1.g00060.1.sm.mkhc, Zpz_sc02613.1.g00090.1.am.mk, Zpz_sc02614.1.g00030.1.am.mkhc, Zpz_sc02614.1.g00040.1.sm.mk, Zpz_sc02614.1.g00050.1.sm.mkhc, Zpz_sc02614.1.g00060.1.am.mk, Zpz_sc02615.1.g00020.1.am.mk, Zpz_sc02616.1.g00020.1.am.mk, Zpz_sc02616.1.g00050.1.sm.mk, Zpz_sc02617.1.g00030.1.sm.mkhc, Zpz_sc02617.1.g00050.1.sm.mk, Zpz_sc02617.1.g00080.1.am.mk, Zpz_sc02617.1.g00110.1.sm.mkhc, Zpz_sc02618.1.g00040.1.sm.mkhc, Zpz_sc02618.1.g00060.1.sm.mkhc, Zpz_sc02618.1.g00080.1.am.mk, Zpz_sc02620.1.g00010.1.sm.mk, Zpz_sc02620.1.g00030.1.sm.mkhc, Zpz_sc02620.1.g00090.1.sm.mk, Zpz_sc02621.1.g00050.1.am.mk, Zpz_sc02621.1.g00110.1.am.mk, Zpz_sc02623.1.g00030.1.sm.mkhc, Zpz_sc02623.1.g00050.1.sm.mk,
Zpz_sc02624.1.g00020.1.sm.mkhc, Zpz_sc02625.1.g00010.1.sm.mkhc, Zpz_sc02625.1.g00050.1.sm.mkhc, Zpz_sc02625.1.g00060.1.am.mk, Zpz_sc02627.1.g00020.1.sm.mkhc, Zpz_sc02627.1.g00050.1.sm.mk, Zpz_sc02627.1.g00070.1.sm.mkhc, Zpz_sc02627.1.g00120.1.am.mkhc, Zpz_sc02627.1.g00130.1.am.mk, Zpz_sc02628.1.g00020.1.sm.mk, Zpz_sc02628.1.g00030.1.sm.mk, Zpz_sc02629.1.g00030.1.sm.mkhc, Zpz_sc02629.1.g00040.1.am.mkhc, Zpz_sc02629.1.g00050.1.sm.mk, Zpz_sc02629.1.g00070.1.sm.mkhc, Zpz_sc02632.1.g00060.1.sm.mkhc, Zpz_sc02632.1.g00070.1.sm.mkhc, Zpz_sc02632.1.g00100.1.am.mk, Zpz_sc02633.1.g00040.1.sm.mkhc, Zpz_sc02633.1.g00050.1.sm.mk, Zpz_sc02633.1.g00060.1.am.mk, Zpz_sc02633.1.g00070.1.am.mk, Zpz_sc02633.1.g00110.1.sm.mkhc, Zpz_sc02634.1.g00010.1.sm.mk, Zpz_sc02634.1.g00040.1.am.mk,
Zpz_sc02635.1.g00070.1.sm.mkhc, Zpz_sc02636.1.g00080.1.sm.mkhc, Zpz_sc02636.1.g00090.1.sm.mk, Zpz_sc02637.1.g00010.1.am.mk, Zpz_sc02637.1.g00050.1.am.mk, Zpz_sc02640.1.g00010.1.am.mk, Zpz_sc02640.1.g00020.1.am.mk, Zpz_sc02641.1.g00020.1.am.mk, Zpz_sc02642.1.g00050.1.sm.mkhc, Zpz_sc02643.1.g00030.1.sm.mk, Zpz_sc02644.1.g00060.1.am.mk, Zpz_sc02646.1.g00020.1.am.mk, Zpz_sc02646.1.g00030.1.am.mk, Zpz_sc02647.1.g00010.1.sm.mk, Zpz_sc02647.1.g00020.1.am.mk, Zpz_sc02647.1.g00110.1.sm.mkhc, Zpz_sc02647.1.g00120.1.sm.mk, Zpz_sc02647.1.g00130.1.sm.mkhc, Zpz_sc02648.1.g00110.1.am.mk, Zpz_sc02649.1.g00060.1.am.mkhc, Zpz_sc02649.1.g00070.1.sm.mk, Zpz_sc02651.1.g00070.1.sm.mkhc, Zpz_sc02655.1.g00030.1.am.mkhc, Zpz_sc02655.1.g00070.1.sm.mkhc, Zpz_sc02657.1.g00050.1.sm.mkhc,
Zpz_sc02657.1.g00090.1.am.mk, Zpz_sc02658.1.g00020.1.am.mk, Zpz_sc02658.1.g00060.1.sm.mkhc, Zpz_sc02659.1.g00010.1.sm.mkhc, Zpz_sc02661.1.g00020.1.am.mk, Zpz_sc02663.1.g00010.1.sm.mkhc, Zpz_sc02664.1.g00020.1.sm.mk, Zpz_sc02664.1.g00050.1.sm.mkhc, Zpz_sc02664.1.g00060.1.am.mk, Zpz_sc02665.1.g00010.1.am.mk, Zpz_sc02665.1.g00040.1.am.mk, Zpz_sc02665.1.g00050.1.am.mk, Zpz_sc02666.1.g00040.1.am.mk, Zpz_sc02666.1.g00050.1.am.mk, Zpz_sc02666.1.g00060.1.am.mkhc, Zpz_sc02667.1.g00010.1.am.mk, Zpz_sc02668.1.g00050.1.am.mk, Zpz_sc02669.1.g00010.1.am.mk, Zpz_sc02670.1.g00030.1.sm.mkhc, Zpz_sc02670.1.g00040.1.sm.mkhc, Zpz_sc02670.1.g00050.1.sm.mkhc, Zpz_sc02671.1.g00020.1.am.mk, Zpz_sc02671.1.g00070.1.sm.mkhc, Zpz_sc02672.1.g00040.1.am.mk, Zpz_sc02676.1.g00010.1.am.mk,
Zpz_sc02676.1.g00030.1.am.mk, Zpz_sc02676.1.g00060.1.am.mkhc, Zpz_sc02676.1.g00070.1.sm.mk, Zpz_sc02676.1.g00080.1.sm.mkhc, Zpz_sc02676.1.g00130.1.sm.mkhc, Zpz_sc02677.1.g00030.1.am.mkhc, Zpz_sc02677.1.g00050.1.am.mk, Zpz_sc02677.1.g00060.1.sm.mkhc, Zpz_sc02678.1.g00010.1.sm.mkhc, Zpz_sc02678.1.g00020.1.sm.mkhc, Zpz_sc02678.1.g00060.1.am.mk, Zpz_sc02678.1.g00070.1.am.mk, Zpz_sc02678.1.g00090.1.sm.mk, Zpz_sc02679.1.g00040.1.am.mk, Zpz_sc02679.1.g00050.1.am.mk, Zpz_sc02679.1.g00060.1.am.mk, Zpz_sc02679.1.g00090.1.am.mk, Zpz_sc02679.1.g00100.1.sm.mk, Zpz_sc02680.1.g00020.1.am.mk, Zpz_sc02680.1.g00100.1.am.mkhc, Zpz_sc02680.1.g00110.1.am.mk, Zpz_sc02681.1.g00070.1.sm.mkhc, Zpz_sc02682.1.g00010.1.sm.mk, Zpz_sc02682.1.g00040.1.sm.mkhc, Zpz_sc02686.1.g00020.1.am.mkhc,
Zpz_sc02687.1.g00030.1.am.mk, Zpz_sc02688.1.g00050.1.sm.mk, Zpz_sc02688.1.g00060.1.am.mk, Zpz_sc02688.1.g00070.1.sm.mkhc, Zpz_sc02688.1.g00110.1.am.mk, Zpz_sc02690.1.g00040.1.sm.mk, Zpz_sc02690.1.g00060.1.sm.mk, Zpz_sc02690.1.g00070.1.am.mkhc, Zpz_sc02690.1.g00100.1.sm.mkhc, Zpz_sc02692.1.g00050.1.sm.mkhc, Zpz_sc02693.1.g00030.1.am.mk, Zpz_sc02693.1.g00070.1.sm.mkhc, Zpz_sc02693.1.g00100.1.sm.mk, Zpz_sc02693.1.g00110.1.sm.mk, Zpz_sc02694.1.g00010.1.sm.mk, Zpz_sc02694.1.g00090.1.am.mk, Zpz_sc02694.1.g00100.1.am.mk, Zpz_sc02695.1.g00020.1.am.mk, Zpz_sc02695.1.g00040.1.am.mk, Zpz_sc02695.1.g00050.1.sm.mkhc, Zpz_sc02696.1.g00030.1.am.mk, Zpz_sc02697.1.g00030.1.sm.mk, Zpz_sc02699.1.g00020.1.sm.mk, Zpz_sc02702.1.g00020.1.sm.mk, Zpz_sc02702.1.g00040.1.sm.mkhc,
Zpz_sc02702.1.g00060.1.sm.mk, Zpz_sc02703.1.g00040.1.sm.mk, Zpz_sc02704.1.g00020.1.am.mkhc, Zpz_sc02704.1.g00060.1.sm.mk, Zpz_sc02705.1.g00050.1.sm.mk, Zpz_sc02705.1.g00060.1.am.mk, Zpz_sc02705.1.g00080.1.sm.mkhc, Zpz_sc02705.1.g00110.1.sm.mk, Zpz_sc02706.1.g00030.1.am.mk, Zpz_sc02706.1.g00040.1.sm.mkhc, Zpz_sc02706.1.g00070.1.sm.mkhc, Zpz_sc02708.1.g00050.1.sm.mkhc, Zpz_sc02709.1.g00010.1.am.mk, Zpz_sc02709.1.g00020.1.am.mk, Zpz_sc02709.1.g00030.1.sm.mkhc, Zpz_sc02711.1.g00030.1.am.mk, Zpz_sc02711.1.g00040.1.sm.mkhc, Zpz_sc02712.1.g00040.1.am.mk, Zpz_sc02712.1.g00060.1.am.mk, Zpz_sc02712.1.g00090.1.sm.mk, Zpz_sc02712.1.g00100.1.am.mk, Zpz_sc02713.1.g00030.1.sm.mkhc, Zpz_sc02713.1.g00040.1.am.mk, Zpz_sc02713.1.g00060.1.am.mk, Zpz_sc02715.1.g00010.1.am.mk,
Zpz_sc02716.1.g00030.1.sm.mk, Zpz_sc02716.1.g00080.1.sm.mk, Zpz_sc02716.1.g00090.1.sm.mk, Zpz_sc02716.1.g00100.1.am.mk, Zpz_sc02717.1.g00010.1.am.mk, Zpz_sc02717.1.g00020.1.sm.mkhc, Zpz_sc02717.1.g00030.1.sm.mkhc, Zpz_sc02717.1.g00040.1.am.mk, Zpz_sc02717.1.g00050.1.sm.mkhc, Zpz_sc02717.1.g00070.1.sm.mk, Zpz_sc02717.1.g00090.1.sm.mkhc, Zpz_sc02717.1.g00100.1.am.mk, Zpz_sc02717.1.g00120.1.sm.mkhc, Zpz_sc02718.1.g00030.1.sm.mk, Zpz_sc02719.1.g00010.1.am.mk, Zpz_sc02719.1.g00050.1.am.mk, Zpz_sc02720.1.g00010.1.am.mk, Zpz_sc02720.1.g00050.1.sm.mk, Zpz_sc02722.1.g00030.1.am.mkhc, Zpz_sc02722.1.g00050.1.sm.mk, Zpz_sc02722.1.g00090.1.am.mk, Zpz_sc02722.1.g00120.1.sm.mk, Zpz_sc02723.1.g00050.1.sm.mkhc, Zpz_sc02724.1.g00060.1.sm.mkhc, Zpz_sc02724.1.g00090.1.sm.mk,
Zpz_sc02725.1.g00080.1.sm.mk, Zpz_sc02725.1.g00100.1.sm.mk, Zpz_sc02728.1.g00030.1.am.mkhc, Zpz_sc02731.1.g00050.1.sm.mkhc, Zpz_sc02732.1.g00040.1.sm.mkhc, Zpz_sc02732.1.g00100.1.am.mk, Zpz_sc02733.1.g00020.1.am.mkhc, Zpz_sc02733.1.g00030.1.am.mk, Zpz_sc02733.1.g00040.1.sm.mk, Zpz_sc02734.1.g00070.1.am.mk, Zpz_sc02734.1.g00080.1.am.mk, Zpz_sc02735.1.g00030.1.sm.mk, Zpz_sc02735.1.g00050.1.am.mkhc, Zpz_sc02736.1.g00010.1.am.mk, Zpz_sc02738.1.g00040.1.am.mk, Zpz_sc02741.1.g00020.1.sm.mk, Zpz_sc02741.1.g00040.1.sm.mkhc, Zpz_sc02741.1.g00050.1.am.mk, Zpz_sc02741.1.g00060.1.sm.mkhc, Zpz_sc02742.1.g00050.1.am.mk, Zpz_sc02743.1.g00020.1.es.mkhc, Zpz_sc02743.1.g00030.1.sm.mkhc, Zpz_sc02743.1.g00060.1.sm.mk, Zpz_sc02743.1.g00070.1.sm.mk, Zpz_sc02744.1.g00040.1.sm.mk,
Zpz_sc02744.1.g00060.1.am.mk, Zpz_sc02745.1.g00060.1.sm.mkhc, Zpz_sc02746.1.g00010.1.sm.mk, Zpz_sc02746.1.g00030.1.sm.mk, Zpz_sc02747.1.g00060.1.am.mk, Zpz_sc02750.1.g00010.1.sm.mkhc, Zpz_sc02751.1.g00030.1.sm.mk, Zpz_sc02752.1.g00060.1.sm.mkhc, Zpz_sc02752.1.g00090.1.sm.mkhc, Zpz_sc02754.1.g00040.1.am.mk, Zpz_sc02757.1.g00030.1.sm.mk, Zpz_sc02758.1.g00040.1.sm.mkhc, Zpz_sc02759.1.g00050.1.sm.mkhc, Zpz_sc02761.1.g00010.1.am.mk, Zpz_sc02761.1.g00030.1.sm.mkhc, Zpz_sc02763.1.g00030.1.sm.mkhc, Zpz_sc02763.1.g00060.1.sm.mkhc, Zpz_sc02763.1.g00090.1.sm.mk, Zpz_sc02764.1.g00030.1.am.mk, Zpz_sc02764.1.g00070.1.sm.mk, Zpz_sc02765.1.g00030.1.sm.mkhc, Zpz_sc02765.1.g00070.1.sm.mkhc, Zpz_sc02765.1.g00100.1.am.mk, Zpz_sc02768.1.g00010.1.sm.mkhc, Zpz_sc02768.1.g00040.1.am.mkhc,
Zpz_sc02768.1.g00050.1.sm.mk, Zpz_sc02769.1.g00020.1.sm.mk, Zpz_sc02770.1.g00020.1.am.mk, Zpz_sc02770.1.g00030.1.am.mk, Zpz_sc02770.1.g00090.1.am.mk, Zpz_sc02770.1.g00100.1.am.mk, Zpz_sc02770.1.g00110.1.am.mk, Zpz_sc02771.1.g00040.1.sm.mkhc, Zpz_sc02772.1.g00010.1.sm.mkhc, Zpz_sc02772.1.g00030.1.sm.mkhc, Zpz_sc02772.1.g00050.1.am.mkhc, Zpz_sc02774.1.g00010.1.am.mk, Zpz_sc02775.1.g00020.1.sm.mk, Zpz_sc02775.1.g00030.1.sm.mkhc, Zpz_sc02775.1.g00060.1.sm.mk, Zpz_sc02776.1.g00020.1.am.mk, Zpz_sc02776.1.g00030.1.am.mk, Zpz_sc02777.1.g00030.1.am.mk, Zpz_sc02777.1.g00040.1.sm.mkhc, Zpz_sc02777.1.g00070.1.sm.mkhc, Zpz_sc02778.1.g00040.1.sm.mkhc, Zpz_sc02778.1.g00060.1.am.mk, Zpz_sc02778.1.g00070.1.am.mkhc, Zpz_sc02779.1.g00060.1.sm.mkhc, Zpz_sc02779.1.g00070.1.am.mk,
Zpz_sc02779.1.g00100.1.sm.mk, Zpz_sc02780.1.g00010.1.sm.mk, Zpz_sc02780.1.g00030.1.am.mk, Zpz_sc02780.1.g00050.1.sm.mk, Zpz_sc02780.1.g00060.1.sm.mk, Zpz_sc02782.1.g00010.1.am.mk, Zpz_sc02782.1.g00060.1.am.mk, Zpz_sc02783.1.g00020.1.am.mk, Zpz_sc02784.1.g00020.1.am.mkhc, Zpz_sc02784.1.g00030.1.sm.mkhc, Zpz_sc02784.1.g00050.1.sm.mk, Zpz_sc02785.1.g00030.1.am.mk, Zpz_sc02785.1.g00070.1.am.mk, Zpz_sc02786.1.g00040.1.sm.mk, Zpz_sc02786.1.g00050.1.am.mk, Zpz_sc02788.1.g00050.1.sm.mkhc, Zpz_sc02788.1.g00060.1.am.mk, Zpz_sc02789.1.g00030.1.am.mk, Zpz_sc02790.1.g00040.1.sm.mk, Zpz_sc02791.1.g00010.1.am.mk, Zpz_sc02791.1.g00020.1.sm.mk, Zpz_sc02791.1.g00050.1.es.mkhc, Zpz_sc02792.1.g00080.1.am.mk, Zpz_sc02794.1.g00070.1.am.mk, Zpz_sc02795.1.g00010.1.am.mk,
Zpz_sc02795.1.g00020.1.sm.mkhc, Zpz_sc02795.1.g00030.1.sm.mk, Zpz_sc02795.1.g00040.1.sm.mkhc, Zpz_sc02795.1.g00050.1.am.mk, Zpz_sc02796.1.g00010.1.sm.mk, Zpz_sc02796.1.g00120.1.sm.mk, Zpz_sc02797.1.g00010.1.am.mk, Zpz_sc02799.1.g00010.1.sm.mkhc, Zpz_sc02800.1.g00020.1.am.mk, Zpz_sc02800.1.g00030.1.sm.mkhc, Zpz_sc02800.1.g00060.1.sm.mkhc, Zpz_sc02801.1.g00040.1.sm.mkhc, Zpz_sc02801.1.g00050.1.sm.mkhc, Zpz_sc02802.1.g00010.1.sm.mk, Zpz_sc02804.1.g00020.1.am.mk, Zpz_sc02804.1.g00030.1.sm.mk, Zpz_sc02804.1.g00110.1.es.mkhc, Zpz_sc02804.1.g00120.1.sm.mk, Zpz_sc02804.1.g00160.1.sm.mkhc, Zpz_sc02806.1.g00010.1.am.mk, Zpz_sc02806.1.g00050.1.sm.mkhc, Zpz_sc02806.1.g00060.1.am.mkhc, Zpz_sc02807.1.g00030.1.sm.mkhc, Zpz_sc02807.1.g00040.1.sm.mkhc, Zpz_sc02807.1.g00050.1.am.mk,
Zpz_sc02808.1.g00020.1.sm.mkhc, Zpz_sc02808.1.g00030.1.sm.mkhc, Zpz_sc02809.1.g00050.1.sm.mkhc, Zpz_sc02812.1.g00010.1.sm.mkhc, Zpz_sc02812.1.g00020.1.sm.mk, Zpz_sc02812.1.g00080.1.sm.mk, Zpz_sc02812.1.g00090.1.am.mk, Zpz_sc02812.1.g00100.1.am.mk, Zpz_sc02813.1.g00040.1.sm.mkhc, Zpz_sc02813.1.g00050.1.am.mk, Zpz_sc02813.1.g00080.1.sm.mkhc, Zpz_sc02813.1.g00090.1.sm.mkhc, Zpz_sc02814.1.g00040.1.am.mk, Zpz_sc02814.1.g00070.1.sm.mk, Zpz_sc02816.1.g00030.1.sm.mkhc, Zpz_sc02816.1.g00040.1.sm.mkhc, Zpz_sc02816.1.g00060.1.am.mk, Zpz_sc02817.1.g00010.1.sm.mkhc, Zpz_sc02819.1.g00010.1.sm.mk, Zpz_sc02819.1.g00030.1.sm.mkhc, Zpz_sc02819.1.g00040.1.sm.mk, Zpz_sc02820.1.g00020.1.sm.mk, Zpz_sc02822.1.g00020.1.sm.mk, Zpz_sc02822.1.g00040.1.sm.mkhc, Zpz_sc02822.1.g00100.1.am.mk,
Zpz_sc02824.1.g00010.1.am.mk, Zpz_sc02824.1.g00020.1.sm.mk, Zpz_sc02824.1.g00070.1.sm.mkhc, Zpz_sc02824.1.g00090.1.sm.mk, Zpz_sc02825.1.g00010.1.sm.mk, Zpz_sc02825.1.g00030.1.sm.mkhc, Zpz_sc02826.1.g00020.1.sm.mkhc, Zpz_sc02826.1.g00060.1.sm.mk, Zpz_sc02826.1.g00070.1.sm.mk, Zpz_sc02828.1.g00040.1.sm.mkhc, Zpz_sc02830.1.g00040.1.am.mkhc, Zpz_sc02833.1.g00050.1.sm.mkhc, Zpz_sc02833.1.g00060.1.am.mk, Zpz_sc02834.1.g00010.1.am.mk, Zpz_sc02834.1.g00020.1.sm.mkhc, Zpz_sc02834.1.g00060.1.sm.mk, Zpz_sc02835.1.g00020.1.sm.mkhc, Zpz_sc02837.1.g00040.1.sm.mkhc, Zpz_sc02837.1.g00070.1.sm.mkhc, Zpz_sc02837.1.g00090.1.sm.mk, Zpz_sc02839.1.g00070.1.sm.mk, Zpz_sc02839.1.g00080.1.sm.mkhc, Zpz_sc02839.1.g00090.1.sm.mk, Zpz_sc02839.1.g00100.1.es.mkhc, Zpz_sc02840.1.g00020.1.am.mkhc,
Zpz_sc02840.1.g00030.1.am.mk, Zpz_sc02841.1.g00070.1.am.mk, Zpz_sc02842.1.g00010.1.sm.mkhc, Zpz_sc02842.1.g00020.1.am.mkhc, Zpz_sc02842.1.g00070.1.am.mk, Zpz_sc02842.1.g00080.1.es.mkhc, Zpz_sc02842.1.g00120.1.sm.mk, Zpz_sc02844.1.g00070.1.am.mk, Zpz_sc02848.1.g00020.1.sm.mkhc, Zpz_sc02848.1.g00030.1.sm.mkhc, Zpz_sc02849.1.g00010.1.sm.mk, Zpz_sc02850.1.g00020.1.sm.mk, Zpz_sc02850.1.g00030.1.sm.mkhc, Zpz_sc02851.1.g00010.1.sm.mkhc, Zpz_sc02851.1.g00020.1.sm.mkhc, Zpz_sc02851.1.g00070.1.am.mk, Zpz_sc02851.1.g00090.1.sm.mk, Zpz_sc02851.1.g00100.1.sm.mkhc, Zpz_sc02852.1.g00010.1.sm.mkhc, Zpz_sc02854.1.g00020.1.sm.mk, Zpz_sc02854.1.g00030.1.sm.mkhc, Zpz_sc02856.1.g00010.1.am.mk, Zpz_sc02856.1.g00020.1.sm.mk, Zpz_sc02858.1.g00010.1.sm.mk, Zpz_sc02859.1.g00020.1.am.mk,
Zpz_sc02860.1.g00050.1.sm.mk, Zpz_sc02860.1.g00060.1.sm.mkhc, Zpz_sc02860.1.g00070.1.am.mk, Zpz_sc02861.1.g00040.1.am.mkhc, Zpz_sc02862.1.g00020.1.sm.mk, Zpz_sc02862.1.g00040.1.am.mk, Zpz_sc02863.1.g00020.1.sm.mkhc, Zpz_sc02863.1.g00030.1.sm.mkhc, Zpz_sc02863.1.g00090.1.am.mk, Zpz_sc02864.1.g00040.1.sm.mk, Zpz_sc02864.1.g00050.1.sm.mkhc, Zpz_sc02865.1.g00050.1.sm.mkhc, Zpz_sc02865.1.g00070.1.am.mk, Zpz_sc02865.1.g00080.1.sm.mkhc, Zpz_sc02866.1.g00010.1.am.mk, Zpz_sc02866.1.g00050.1.sm.mkhc, Zpz_sc02866.1.g00070.1.am.mk, Zpz_sc02866.1.g00080.1.am.mk, Zpz_sc02867.1.g00030.1.am.mk, Zpz_sc02867.1.g00050.1.sm.mk, Zpz_sc02867.1.g00060.1.am.mk, Zpz_sc02868.1.g00010.1.am.mk, Zpz_sc02868.1.g00020.1.am.mk, Zpz_sc02868.1.g00030.1.sm.mk, Zpz_sc02869.1.g00040.1.am.mk,
Zpz_sc02870.1.g00010.1.am.mk, Zpz_sc02870.1.g00020.1.am.mk, Zpz_sc02870.1.g00100.1.sm.mk, Zpz_sc02871.1.g00010.1.sm.mkhc, Zpz_sc02871.1.g00020.1.sm.mk, Zpz_sc02872.1.g00020.1.am.mkhc, Zpz_sc02872.1.g00030.1.sm.mk, Zpz_sc02873.1.g00010.1.am.mk, Zpz_sc02873.1.g00050.1.sm.mkhc, Zpz_sc02874.1.g00040.1.sm.mk, Zpz_sc02874.1.g00060.1.sm.mkhc, Zpz_sc02874.1.g00080.1.am.mk, Zpz_sc02874.1.g00090.1.sm.mk, Zpz_sc02876.1.g00040.1.sm.mkhc, Zpz_sc02877.1.g00010.1.am.mk, Zpz_sc02879.1.g00010.1.am.mk, Zpz_sc02880.1.g00020.1.am.mk, Zpz_sc02881.1.g00010.1.am.mk, Zpz_sc02882.1.g00020.1.am.mk, Zpz_sc02882.1.g00030.1.sm.mk, Zpz_sc02882.1.g00060.1.am.mk, Zpz_sc02882.1.g00080.1.am.mk, Zpz_sc02883.1.g00040.1.sm.mkhc, Zpz_sc02883.1.g00070.1.am.mk, Zpz_sc02886.1.g00030.1.am.mk,
Zpz_sc02886.1.g00050.1.am.mk, Zpz_sc02887.1.g00050.1.am.mk, Zpz_sc02889.1.g00040.1.sm.mk, Zpz_sc02889.1.g00050.1.am.mk, Zpz_sc02890.1.g00050.1.sm.mk, Zpz_sc02891.1.g00040.1.am.mk, Zpz_sc02891.1.g00050.1.sm.mk, Zpz_sc02891.1.g00070.1.sm.mk, Zpz_sc02891.1.g00080.1.am.mk, Zpz_sc02891.1.g00100.1.am.mkhc, Zpz_sc02891.1.g00110.1.sm.mkhc, Zpz_sc02892.1.g00060.1.sm.mk, Zpz_sc02893.1.g00020.1.sm.mkhc, Zpz_sc02894.1.g00040.1.sm.mkhc, Zpz_sc02894.1.g00050.1.am.mkhc, Zpz_sc02894.1.g00060.1.am.mkhc, Zpz_sc02894.1.g00080.1.am.mk, Zpz_sc02894.1.g00090.1.am.mk, Zpz_sc02895.1.g00020.1.sm.mkhc, Zpz_sc02895.1.g00040.1.sm.mkhc, Zpz_sc02895.1.g00070.1.sm.mk, Zpz_sc02895.1.g00080.1.am.mk, Zpz_sc02896.1.g00010.1.am.mk, Zpz_sc02896.1.g00020.1.sm.mkhc, Zpz_sc02897.1.g00040.1.sm.mkhc,
Zpz_sc02898.1.g00050.1.am.mk, Zpz_sc02899.1.g00020.1.am.mk, Zpz_sc02899.1.g00030.1.am.mk, Zpz_sc02899.1.g00050.1.sm.mk, Zpz_sc02900.1.g00090.1.am.mk, Zpz_sc02902.1.g00020.1.am.mk, Zpz_sc02902.1.g00030.1.am.mk, Zpz_sc02902.1.g00100.1.sm.mk, Zpz_sc02904.1.g00030.1.sm.mk, Zpz_sc02904.1.g00040.1.am.mk, Zpz_sc02904.1.g00050.1.am.mk, Zpz_sc02904.1.g00060.1.es.mkhc, Zpz_sc02905.1.g00040.1.sm.mk, Zpz_sc02905.1.g00050.1.sm.mk, Zpz_sc02906.1.g00030.1.am.mk, Zpz_sc02907.1.g00010.1.am.mk, Zpz_sc02908.1.g00020.1.sm.mkhc, Zpz_sc02908.1.g00060.1.am.mk, Zpz_sc02912.1.g00020.1.am.mkhc, Zpz_sc02912.1.g00040.1.am.mk, Zpz_sc02912.1.g00050.1.am.mk, Zpz_sc02913.1.g00040.1.sm.mk, Zpz_sc02913.1.g00050.1.sm.mkhc, Zpz_sc02913.1.g00060.1.am.mk, Zpz_sc02914.1.g00050.1.am.mkhc,
Zpz_sc02914.1.g00060.1.am.mk, Zpz_sc02916.1.g00010.1.sm.mk, Zpz_sc02916.1.g00020.1.am.mk, Zpz_sc02917.1.g00040.1.am.mkhc, Zpz_sc02918.1.g00060.1.am.mk, Zpz_sc02919.1.g00050.1.am.mk, Zpz_sc02919.1.g00070.1.sm.mk, Zpz_sc02919.1.g00080.1.sm.mk, Zpz_sc02919.1.g00100.1.am.mk, Zpz_sc02920.1.g00020.1.sm.mk, Zpz_sc02920.1.g00040.1.am.mk, Zpz_sc02920.1.g00060.1.sm.mkhc, Zpz_sc02921.1.g00010.1.am.mk, Zpz_sc02922.1.g00010.1.am.mk, Zpz_sc02922.1.g00040.1.sm.mk, Zpz_sc02922.1.g00050.1.am.mk, Zpz_sc02923.1.g00030.1.am.mk, Zpz_sc02924.1.g00050.1.sm.mk, Zpz_sc02925.1.g00010.1.am.mkhc, Zpz_sc02926.1.g00070.1.sm.mkhc, Zpz_sc02927.1.g00030.1.am.mk, Zpz_sc02927.1.g00040.1.sm.mkhc, Zpz_sc02927.1.g00110.1.am.mk, Zpz_sc02928.1.g00020.1.am.mk, Zpz_sc02929.1.g00010.1.sm.mkhc,
Zpz_sc02931.1.g00030.1.sm.mk, Zpz_sc02932.1.g00030.1.sm.mk, Zpz_sc02932.1.g00050.1.sm.mkhc, Zpz_sc02932.1.g00120.1.sm.mkhc, Zpz_sc02932.1.g00140.1.sm.mkhc, Zpz_sc02932.1.g00150.1.am.mk, Zpz_sc02936.1.g00060.1.am.mk, Zpz_sc02937.1.g00060.1.sm.mkhc, Zpz_sc02937.1.g00080.1.sm.mk, Zpz_sc02938.1.g00020.1.am.mk, Zpz_sc02941.1.g00010.1.sm.mk, Zpz_sc02941.1.g00030.1.am.mk, Zpz_sc02941.1.g00050.1.sm.mk, Zpz_sc02943.1.g00020.1.am.mk, Zpz_sc02943.1.g00040.1.sm.mk, Zpz_sc02943.1.g00060.1.sm.mkhc, Zpz_sc02943.1.g00130.1.am.mk, Zpz_sc02946.1.g00020.1.am.mk, Zpz_sc02946.1.g00040.1.sm.mkhc, Zpz_sc02946.1.g00070.1.am.mk, Zpz_sc02946.1.g00090.1.am.mk, Zpz_sc02947.1.g00030.1.sm.mk, Zpz_sc02947.1.g00110.1.sm.mk, Zpz_sc02949.1.g00020.1.am.mk, Zpz_sc02950.1.g00010.1.am.mk,
Zpz_sc02953.1.g00010.1.am.mk, Zpz_sc02953.1.g00020.1.es.mkhc, Zpz_sc02953.1.g00040.1.sm.mkhc, Zpz_sc02953.1.g00050.1.am.mk, Zpz_sc02953.1.g00060.1.am.mk, Zpz_sc02953.1.g00070.1.am.mk, Zpz_sc02954.1.g00020.1.am.mk, Zpz_sc02954.1.g00030.1.am.mk, Zpz_sc02954.1.g00080.1.am.mk, Zpz_sc02955.1.g00010.1.am.mk, Zpz_sc02955.1.g00020.1.am.mk, Zpz_sc02955.1.g00030.1.sm.mk, Zpz_sc02955.1.g00070.1.sm.mkhc, Zpz_sc02955.1.g00100.1.am.mk, Zpz_sc02958.1.g00010.1.sm.mkhc, Zpz_sc02958.1.g00020.1.sm.mk, Zpz_sc02958.1.g00030.1.sm.mkhc, Zpz_sc02958.1.g00080.1.sm.mk, Zpz_sc02958.1.g00090.1.am.mk, Zpz_sc02959.1.g00020.1.sm.mk, Zpz_sc02961.1.g00010.1.am.mk, Zpz_sc02963.1.g00030.1.sm.mk, Zpz_sc02963.1.g00040.1.sm.mkhc, Zpz_sc02964.1.g00020.1.am.mk, Zpz_sc02964.1.g00030.1.sm.mkhc,
Zpz_sc02964.1.g00090.1.am.mk, Zpz_sc02964.1.g00110.1.sm.mk, Zpz_sc02966.1.g00030.1.es.mkhc, Zpz_sc02967.1.g00020.1.sm.mkhc, Zpz_sc02967.1.g00040.1.sm.mk, Zpz_sc02967.1.g00060.1.am.mk, Zpz_sc02967.1.g00070.1.am.mk, Zpz_sc02968.1.g00040.1.am.mk, Zpz_sc02968.1.g00070.1.sm.mkhc, Zpz_sc02968.1.g00080.1.am.mk, Zpz_sc02969.1.g00040.1.am.mk, Zpz_sc02970.1.g00020.1.sm.mkhc, Zpz_sc02972.1.g00030.1.am.mk, Zpz_sc02973.1.g00040.1.am.mk, Zpz_sc02973.1.g00060.1.am.mk, Zpz_sc02975.1.g00020.1.sm.mkhc, Zpz_sc02976.1.g00010.1.sm.mk, Zpz_sc02977.1.g00010.1.sm.mkhc, Zpz_sc02977.1.g00040.1.sm.mkhc, Zpz_sc02978.1.g00060.1.sm.mk, Zpz_sc02978.1.g00070.1.am.mk, Zpz_sc02978.1.g00080.1.am.mkhc, Zpz_sc02978.1.g00090.1.am.mk, Zpz_sc02980.1.g00010.1.sm.mkhc, Zpz_sc02980.1.g00040.1.am.mk,
Zpz_sc02981.1.g00010.1.am.mk, Zpz_sc02982.1.g00020.1.sm.mkhc, Zpz_sc02982.1.g00050.1.sm.mk, Zpz_sc02983.1.g00070.1.am.mk, Zpz_sc02985.1.g00030.1.es.mkhc, Zpz_sc02985.1.g00040.1.am.mk, Zpz_sc02986.1.g00010.1.sm.mk, Zpz_sc02986.1.g00020.1.sm.mkhc, Zpz_sc02986.1.g00070.1.am.mk, Zpz_sc02987.1.g00030.1.am.mk, Zpz_sc02987.1.g00040.1.sm.mk, Zpz_sc02987.1.g00080.1.am.mk, Zpz_sc02988.1.g00020.1.am.mk, Zpz_sc02988.1.g00030.1.am.mk, Zpz_sc02988.1.g00040.1.am.mk, Zpz_sc02988.1.g00050.1.am.mk, Zpz_sc02988.1.g00070.1.am.mk, Zpz_sc02988.1.g00080.1.sm.mkhc, Zpz_sc02989.1.g00030.1.am.mk, Zpz_sc02991.1.g00020.1.sm.mkhc, Zpz_sc02994.1.g00020.1.am.mk, Zpz_sc02994.1.g00050.1.sm.mk, Zpz_sc02994.1.g00060.1.am.mkhc, Zpz_sc02996.1.g00070.1.am.mkhc, Zpz_sc02996.1.g00080.1.am.mk,
Zpz_sc02996.1.g00090.1.am.mk, Zpz_sc02996.1.g00130.1.sm.mkhc, Zpz_sc02996.1.g00140.1.am.mk, Zpz_sc02997.1.g00050.1.sm.mkhc, Zpz_sc02998.1.g00030.1.am.mk, Zpz_sc02998.1.g00040.1.am.mk, Zpz_sc02998.1.g00050.1.am.mk, Zpz_sc02998.1.g00060.1.am.mk, Zpz_sc03000.1.g00010.1.am.mk, Zpz_sc03001.1.g00040.1.sm.mk, Zpz_sc03001.1.g00050.1.am.mk, Zpz_sc03002.1.g00020.1.sm.mk, Zpz_sc03003.1.g00040.1.sm.mkhc, Zpz_sc03004.1.g00010.1.am.mk, Zpz_sc03004.1.g00020.1.am.mk, Zpz_sc03004.1.g00090.1.am.mk, Zpz_sc03007.1.g00020.1.sm.mkhc, Zpz_sc03007.1.g00030.1.sm.mk, Zpz_sc03007.1.g00120.1.am.mk, Zpz_sc03008.1.g00010.1.sm.mk, Zpz_sc03010.1.g00040.1.sm.mkhc, Zpz_sc03010.1.g00050.1.am.mkhc, Zpz_sc03012.1.g00040.1.sm.mk, Zpz_sc03013.1.g00010.1.sm.mk, Zpz_sc03013.1.g00020.1.sm.mkhc
